CMP-3-deoxy-D-manno-octulosonate biosynthesis in Rugamonas rubra

Class: Nucleotide-sugar biosynthesis. Proteins placed by automatic annotation (unreviewed entries).

Sub-pathway: CMP-3-deoxy-D-manno-octulosonate from 3-deoxy-D-manno-octulosonate and CTP
Step 1 of 1: 3-deoxy-manno-octulosonate cytidylyltransferase (EC 2.7.7.38). Genes: kdsB (SAMN02982985_01711, A0A1I4KYP5)
  3-deoxy-alpha-D-manno-oct-2-ulosonate + CTP = CMP-3-deoxy-beta-D-manno-octulosonate + diphosphate [RHEA:23448]
